Clusters of the STRING functional association network
Organism: Sulfurovum lithotrophicum
Each line gives the genes, then the name.

AKF24112.1 (Hypothetical protein); ppk (Polyphosphate kinase); AKF24365.1 (Hypothetical protein); AKF24366.1 (Hypothetical protein); AKF24374.1 (Hypothetical protein); AKF25917.1 (Cytochrome oxidase maturation protein Cbb3); AKF24375.1 (Metal ABC transporter ATPase); AKF25918.1 (Hypothetical protein); AKF25931.1 (Polyphosphate kinase); AKF24616.1 (Beta-carotene 15,15'-monooxygenase); AKF25949.1 (Polyphosphate kinase); AKF24830.1 (Hypothetical protein); AKF24831.1 (Hypothetical protein); AKF24832.1 (Hemolysin III); AKF24980.1 (Polyphosphate kinase); AKF25608.1 (Derived by automated computational analysis using gene prediction meth); AKF25609.1 (Hypothetical protein); AKF25697.1 (Hypothetical protein); AKF25702.1 (Hypothetical protein); AKF25703.1 (Hypothetical protein); AKF25704.1 (Hypothetical protein); AKF26053.1 (Cytochrome C oxidase subunit III); AKF25705.1 (Cytochrome C oxidase subunit III); AKF25706.1 (Peptidase S13); AKF25707.1 (Cbb3-type cytochrome c oxidase subunit I); ccoG (4Fe-4S ferredoxin) -> Mixed, incl. Polyphosphate kinase activity, and Heme binding
AKF24112.1 (Hypothetical protein); ppk (Polyphosphate kinase); AKF25931.1 (Polyphosphate kinase); AKF24616.1 (Beta-carotene 15,15'-monooxygenase); AKF25949.1 (Polyphosphate kinase); AKF24830.1 (Hypothetical protein); AKF24831.1 (Hypothetical protein); AKF24832.1 (Hemolysin III); AKF24980.1 (Polyphosphate kinase); AKF25608.1 (Derived by automated computational analysis using gene prediction meth); AKF25609.1 (Hypothetical protein); AKF25697.1 (Hypothetical protein); AKF25702.1 (Hypothetical protein); AKF25703.1 (Hypothetical protein); AKF25704.1 (Hypothetical protein); AKF26053.1 (Cytochrome C oxidase subunit III); AKF25705.1 (Cytochrome C oxidase subunit III); AKF25706.1 (Peptidase S13); AKF25707.1 (Cbb3-type cytochrome c oxidase subunit I); ccoG (4Fe-4S ferredoxin) -> Mixed, incl. Polyphosphate kinase activity, and Heme binding
AKF24112.1 (Hypothetical protein); ppk (Polyphosphate kinase); AKF25931.1 (Polyphosphate kinase); AKF24616.1 (Beta-carotene 15,15'-monooxygenase); AKF25949.1 (Polyphosphate kinase); AKF24980.1 (Polyphosphate kinase); AKF25702.1 (Hypothetical protein); AKF25703.1 (Hypothetical protein); AKF25704.1 (Hypothetical protein); AKF26053.1 (Cytochrome C oxidase subunit III); AKF25705.1 (Cytochrome C oxidase subunit III); AKF25706.1 (Peptidase S13); AKF25707.1 (Cbb3-type cytochrome c oxidase subunit I); ccoG (4Fe-4S ferredoxin) -> Mixed, incl. Polyphosphate kinase activity, and Respirasome
AKF26053.1 (Cytochrome C oxidase subunit III); AKF25705.1 (Cytochrome C oxidase subunit III); AKF25706.1 (Peptidase S13); AKF25707.1 (Cbb3-type cytochrome c oxidase subunit I); ccoG (4Fe-4S ferredoxin) -> Respirasome, and 4Fe-4S binding domain
AKF24112.1 (Hypothetical protein); ppk (Polyphosphate kinase); AKF25931.1 (Polyphosphate kinase); AKF25949.1 (Polyphosphate kinase); AKF24980.1 (Polyphosphate kinase) -> Polyphosphate kinase activity
glyS (glycyl-tRNA synthetase subunit beta); aspS (aspartate--tRNA ligase); AKF24867.1 (valyl-tRNA synthetase); AKF25154.1 (histidyl-tRNA synthase); AKF25563.1 (glycyl-tRNA synthetase subunit alpha) -> glycyl-tRNA aminoacylation, and histidine-tRNA ligase activity
AKF24365.1 (Hypothetical protein); AKF24366.1 (Hypothetical protein); AKF24374.1 (Hypothetical protein); AKF25917.1 (Cytochrome oxidase maturation protein Cbb3); AKF24375.1 (Metal ABC transporter ATPase); AKF25918.1 (Hypothetical protein) -> Mixed, incl. Haloacid dehalogenase-like hydrolase, and Transmembrane helix
AKF24118.1 (Hypothetical protein); AKF24119.1 (Acetyltransferase); AKF24300.1 (Hypothetical protein); AKF24301.1 (ATPase); AKF25913.1 (Hypothetical protein); AKF24302.1 (Hypothetical protein); AKF24303.1 (Von Willebrand factor A); AKF24304.1 (Von Willebrand factor A); AKF24305.1 (Hypothetical protein); AKF24306.1 (Hypothetical protein); AKF24307.1 (Hypothetical protein); AKF24308.1 (Hypothetical protein); AKF24930.1 (Hypothetical protein); AKF24931.1 (Sulfate permease); AKF25971.1 (Carbonate dehydratase); AKF24933.1 (Hypothetical protein); AKF24934.1 (Hypothetical protein); AKF25241.1 (Alkylphosphonate utilization protein); AKF25243.1 (Hypothetical protein); AKF25244.1 (ATPase AAA); AKF25245.1 (Hypothetical protein); AKF25254.1 (Hypothetical protein); AKF25255.1 (Hypothetical protein); AKF25524.1 (Hypothetical protein); AKF25526.1 (Hypothetical protein); AKF25527.1 (D-alanyl-D-alanine carboxypeptidase); AKF25528.1 (Aminotransferase); AKF25529.1 (SAM-dependent methyltransferase); AKF25530.1 (Membrane protein); AKF25537.1 (Carbonic anhydrase); AKF25539.1 (Hypothetical protein); AKF25540.1 (Hypothetical protein); AKF25842.1 (Hypothetical protein); AKF25843.1 (ATPase); AKF25844.1 (Hypothetical protein); AKF25845.1 (Von Willebrand factor A); AKF26059.1 (Von Willebrand factor A); AKF25846.1 (Hypothetical protein) -> Mostly uncharacterized, incl. Von Willebrand factor (vWF) type A domain, and BatD DUF11 like domain
AKF24300.1 (Hypothetical protein); AKF24301.1 (ATPase); AKF25913.1 (Hypothetical protein); AKF24302.1 (Hypothetical protein); AKF24303.1 (Von Willebrand factor A); AKF24304.1 (Von Willebrand factor A); AKF24305.1 (Hypothetical protein); AKF24306.1 (Hypothetical protein); AKF24307.1 (Hypothetical protein); AKF24308.1 (Hypothetical protein); AKF25241.1 (Alkylphosphonate utilization protein); AKF25243.1 (Hypothetical protein); AKF25244.1 (ATPase AAA); AKF25245.1 (Hypothetical protein); AKF25254.1 (Hypothetical protein); AKF25255.1 (Hypothetical protein); AKF25842.1 (Hypothetical protein); AKF25843.1 (ATPase); AKF25844.1 (Hypothetical protein); AKF25845.1 (Von Willebrand factor A); AKF26059.1 (Von Willebrand factor A); AKF25846.1 (Hypothetical protein) -> Mixed, incl. Von Willebrand factor (vWF) type A domain, and BatD DUF11 like domain
AKF24300.1 (Hypothetical protein); AKF24301.1 (ATPase); AKF25913.1 (Hypothetical protein); AKF24302.1 (Hypothetical protein); AKF24303.1 (Von Willebrand factor A); AKF24304.1 (Von Willebrand factor A); AKF24305.1 (Hypothetical protein); AKF24306.1 (Hypothetical protein); AKF24307.1 (Hypothetical protein); AKF24308.1 (Hypothetical protein); AKF25842.1 (Hypothetical protein); AKF25843.1 (ATPase); AKF25844.1 (Hypothetical protein); AKF25845.1 (Von Willebrand factor A); AKF26059.1 (Von Willebrand factor A); AKF25846.1 (Hypothetical protein) -> Mixed, incl. Von Willebrand factor (vWF) type A domain, and BatD DUF11 like domain
AKF25913.1 (Hypothetical protein); AKF24303.1 (Von Willebrand factor A); AKF24304.1 (Von Willebrand factor A); AKF24305.1 (Hypothetical protein); AKF24306.1 (Hypothetical protein); AKF24307.1 (Hypothetical protein) -> BatD DUF11 like domain, and Von Willebrand factor (vWF) type A domain
AKF25842.1 (Hypothetical protein); AKF25843.1 (ATPase); AKF25844.1 (Hypothetical protein); AKF25845.1 (Von Willebrand factor A); AKF26059.1 (Von Willebrand factor A) -> Magnesium chelatase activity, and Protein of unknown function DUF58
AKF24118.1 (Hypothetical protein); AKF24119.1 (Acetyltransferase); AKF24930.1 (Hypothetical protein); AKF24931.1 (Sulfate permease); AKF25971.1 (Carbonate dehydratase); AKF24933.1 (Hypothetical protein); AKF24934.1 (Hypothetical protein); AKF25524.1 (Hypothetical protein); AKF25526.1 (Hypothetical protein); AKF25527.1 (D-alanyl-D-alanine carboxypeptidase); AKF25528.1 (Aminotransferase); AKF25529.1 (SAM-dependent methyltransferase); AKF25530.1 (Membrane protein); AKF25537.1 (Carbonic anhydrase); AKF25539.1 (Hypothetical protein); AKF25540.1 (Hypothetical protein) -> Mixed, incl. Carbonate dehydratase activity, and Sulfate transport
AKF24118.1 (Hypothetical protein); AKF24119.1 (Acetyltransferase); AKF24930.1 (Hypothetical protein); AKF24931.1 (Sulfate permease); AKF25971.1 (Carbonate dehydratase); AKF25537.1 (Carbonic anhydrase) -> Carbonate dehydratase activity, and Sulfate transport
AKF25526.1 (Hypothetical protein); AKF25527.1 (D-alanyl-D-alanine carboxypeptidase); AKF25528.1 (Aminotransferase); AKF25529.1 (SAM-dependent methyltransferase); AKF25530.1 (Membrane protein) -> Mixed, incl. SPOR domain, and Methyltransferase domain
AKF24131.1 (Sodium:proton antiporter); AKF24135.1 (Hypothetical protein); AKF24138.1 (Hypothetical protein); AKF24140.1 (Hypothetical protein); AKF25889.1 (Hypothetical protein); AKF24141.1 (Hypothetical protein); AKF24145.1 (ATPase); AKF24240.1 (Hypothetical protein); AKF24241.1 (Transposase); AKF24242.1 (Hypothetical protein); AKF24243.1 (Hypothetical protein); AKF24244.1 (Hypothetical protein); AKF24245.1 (Hypothetical protein); AKF24388.1 (ATP-dependent DNA helicase RecG); AKF24540.1 (Transcriptional regulator); AKF24604.1 (Transcriptional regulator); AKF24605.1 (DNA-binding protein); AKF24606.1 (Phosphatidylinositol kinase); AKF24655.1 (acyl-CoA thioester hydrolase); AKF24656.1 (Hypothetical protein); AKF24657.1 (Restriction endonuclease EcoPI subunit R); AKF24768.1 (Transposase); AKF24769.1 (Hypothetical protein); AKF24923.1 (Sulfatase); AKF25003.1 (Hypothetical protein); AKF25004.1 (Hypothetical protein); AKF25979.1 (Death-on-curing protein); AKF25005.1 (Caldesmon); AKF25006.1 (Hypothetical protein); AKF25007.1 (RNA methyltransferase); AKF25010.1 (Hypothetical protein); AKF25011.1 (Hypothetical protein); AKF25074.1 (Hypothetical protein); AKF25075.1 (Transposase); AKF25076.1 (Integrase); AKF25077.1 (Hypothetical protein); AKF25162.1 (Membrane protein); AKF25994.1 (Transporter); AKF25163.1 (Prevent-host-death protein); AKF25164.1 (Plasmid stabilization protein); AKF25165.1 (Saccharopine dehydrogenase); AKF25995.1 (Hypothetical protein); AKF25207.1 (Carboxynorspermidine decarboxylase); AKF25265.1 (Hypothetical protein); AKF25353.1 (Hypothetical protein); AKF25354.1 (Hypothetical protein); AKF25356.1 (Hypothetical protein); AKF25357.1 (Hypothetical protein); AKF25654.1 (phytanoyl-CoA dioxygenase); AKF25655.1 (Hypothetical protein); AKF25656.1 (DNA-binding protein) -> Mixed, incl. DNA metabolic process, and Fic/DOC family
AKF24131.1 (Sodium:proton antiporter); AKF24135.1 (Hypothetical protein); AKF24138.1 (Hypothetical protein); AKF24140.1 (Hypothetical protein); AKF25889.1 (Hypothetical protein); AKF24141.1 (Hypothetical protein); AKF24145.1 (ATPase); AKF24240.1 (Hypothetical protein); AKF24388.1 (ATP-dependent DNA helicase RecG); AKF24540.1 (Transcriptional regulator); AKF24604.1 (Transcriptional regulator); AKF24605.1 (DNA-binding protein); AKF24606.1 (Phosphatidylinositol kinase); AKF24655.1 (acyl-CoA thioester hydrolase); AKF24656.1 (Hypothetical protein); AKF24657.1 (Restriction endonuclease EcoPI subunit R); AKF24923.1 (Sulfatase); AKF25003.1 (Hypothetical protein); AKF25004.1 (Hypothetical protein); AKF25979.1 (Death-on-curing protein); AKF25005.1 (Caldesmon); AKF25006.1 (Hypothetical protein); AKF25007.1 (RNA methyltransferase); AKF25010.1 (Hypothetical protein); AKF25011.1 (Hypothetical protein); AKF25162.1 (Membrane protein); AKF25994.1 (Transporter); AKF25163.1 (Prevent-host-death protein); AKF25164.1 (Plasmid stabilization protein); AKF25165.1 (Saccharopine dehydrogenase); AKF25995.1 (Hypothetical protein); AKF25207.1 (Carboxynorspermidine decarboxylase); AKF25265.1 (Hypothetical protein); AKF25353.1 (Hypothetical protein); AKF25354.1 (Hypothetical protein); AKF25356.1 (Hypothetical protein); AKF25357.1 (Hypothetical protein); AKF25654.1 (phytanoyl-CoA dioxygenase); AKF25655.1 (Hypothetical protein); AKF25656.1 (DNA-binding protein) -> Mostly uncharacterized, incl. Endonuclease, and Fic/DOC family
AKF24131.1 (Sodium:proton antiporter); AKF24135.1 (Hypothetical protein); AKF24138.1 (Hypothetical protein); AKF24140.1 (Hypothetical protein); AKF25889.1 (Hypothetical protein); AKF24141.1 (Hypothetical protein); AKF24145.1 (ATPase); AKF24240.1 (Hypothetical protein); AKF24388.1 (ATP-dependent DNA helicase RecG); AKF24604.1 (Transcriptional regulator); AKF24605.1 (DNA-binding protein); AKF24606.1 (Phosphatidylinositol kinase); AKF24655.1 (acyl-CoA thioester hydrolase); AKF24656.1 (Hypothetical protein); AKF24657.1 (Restriction endonuclease EcoPI subunit R); AKF25162.1 (Membrane protein); AKF25994.1 (Transporter); AKF25163.1 (Prevent-host-death protein); AKF25164.1 (Plasmid stabilization protein); AKF25165.1 (Saccharopine dehydrogenase); AKF25995.1 (Hypothetical protein); AKF25207.1 (Carboxynorspermidine decarboxylase); AKF25353.1 (Hypothetical protein); AKF25354.1 (Hypothetical protein); AKF25356.1 (Hypothetical protein); AKF25357.1 (Hypothetical protein); AKF25654.1 (phytanoyl-CoA dioxygenase); AKF25655.1 (Hypothetical protein); AKF25656.1 (DNA-binding protein) -> Mostly uncharacterized, incl. Restriction endodeoxyribonuclease activity, and Polyamine biosynthetic process
AKF24131.1 (Sodium:proton antiporter); AKF24135.1 (Hypothetical protein); AKF24138.1 (Hypothetical protein); AKF24140.1 (Hypothetical protein); AKF25889.1 (Hypothetical protein); AKF24141.1 (Hypothetical protein); AKF24145.1 (ATPase); AKF24240.1 (Hypothetical protein); AKF24388.1 (ATP-dependent DNA helicase RecG); AKF24604.1 (Transcriptional regulator); AKF24605.1 (DNA-binding protein); AKF24606.1 (Phosphatidylinositol kinase); AKF25162.1 (Membrane protein); AKF25994.1 (Transporter); AKF25163.1 (Prevent-host-death protein); AKF25164.1 (Plasmid stabilization protein); AKF25165.1 (Saccharopine dehydrogenase); AKF25995.1 (Hypothetical protein); AKF25207.1 (Carboxynorspermidine decarboxylase); AKF25654.1 (phytanoyl-CoA dioxygenase); AKF25655.1 (Hypothetical protein); AKF25656.1 (DNA-binding protein) -> Mostly uncharacterized, incl. Polyamine biosynthetic process, and Homologous recombination
AKF24131.1 (Sodium:proton antiporter); AKF24135.1 (Hypothetical protein); AKF24138.1 (Hypothetical protein); AKF24140.1 (Hypothetical protein); AKF25889.1 (Hypothetical protein); AKF24141.1 (Hypothetical protein); AKF24145.1 (ATPase); AKF24240.1 (Hypothetical protein); AKF24388.1 (ATP-dependent DNA helicase RecG); AKF24604.1 (Transcriptional regulator); AKF24605.1 (DNA-binding protein); AKF24606.1 (Phosphatidylinositol kinase); AKF25654.1 (phytanoyl-CoA dioxygenase); AKF25655.1 (Hypothetical protein); AKF25656.1 (DNA-binding protein) -> Mostly uncharacterized, incl. Fic/DOC family, and Dioxygenase activity
AKF24138.1 (Hypothetical protein); AKF24145.1 (ATPase); AKF24240.1 (Hypothetical protein); AKF24388.1 (ATP-dependent DNA helicase RecG); AKF24604.1 (Transcriptional regulator); AKF24606.1 (Phosphatidylinositol kinase) -> Mixed, incl. Fic/DOC family, and Holliday junction helicase complex
AKF24131.1 (Sodium:proton antiporter); AKF24135.1 (Hypothetical protein); AKF24140.1 (Hypothetical protein); AKF25889.1 (Hypothetical protein); AKF24141.1 (Hypothetical protein) -> Mixed, incl. PPIC-type PPIASE domain, and Sodium/hydrogen exchanger family
AKF25162.1 (Membrane protein); AKF25994.1 (Transporter); AKF25163.1 (Prevent-host-death protein); AKF25164.1 (Plasmid stabilization protein); AKF25995.1 (Hypothetical protein) -> Mixed, incl. Membrane transport protein, and ParE toxin of type II toxin-antitoxin system, parDE
AKF24655.1 (acyl-CoA thioester hydrolase); AKF24656.1 (Hypothetical protein); AKF24657.1 (Restriction endonuclease EcoPI subunit R); AKF25353.1 (Hypothetical protein); AKF25354.1 (Hypothetical protein); AKF25356.1 (Hypothetical protein); AKF25357.1 (Hypothetical protein) -> Mixed, incl. Restriction endodeoxyribonuclease activity, and DNA modification
AKF24540.1 (Transcriptional regulator); AKF24923.1 (Sulfatase); AKF25003.1 (Hypothetical protein); AKF25004.1 (Hypothetical protein); AKF25979.1 (Death-on-curing protein); AKF25005.1 (Caldesmon); AKF25006.1 (Hypothetical protein); AKF25007.1 (RNA methyltransferase); AKF25010.1 (Hypothetical protein); AKF25011.1 (Hypothetical protein); AKF25265.1 (Hypothetical protein) -> Mostly uncharacterized, incl. Sulfatase, and Fic/DOC family
AKF25004.1 (Hypothetical protein); AKF25979.1 (Death-on-curing protein); AKF25005.1 (Caldesmon); AKF25006.1 (Hypothetical protein); AKF25007.1 (RNA methyltransferase); AKF25010.1 (Hypothetical protein) -> Mixed, incl. Fic/DOC family, and Cysteine-rich secretory protein family
AKF24241.1 (Transposase); AKF24242.1 (Hypothetical protein); AKF24243.1 (Hypothetical protein); AKF24244.1 (Hypothetical protein); AKF24245.1 (Hypothetical protein); AKF24768.1 (Transposase); AKF24769.1 (Hypothetical protein) -> Mixed, incl. Transposase activity, and DDE transposase retroviral integrase sub-family
AKF24018.1 (Hypothetical protein); AKF24019.1 (Phosphate permease); AKF24513.1 (Hypothetical protein); AKF24514.1 (Hypothetical protein); AKF25944.1 (Membrane protein); AKF24615.1 (Hypothetical protein); AKF24797.1 (Radical SAM protein); AKF25124.1 (L-isoaspartyl protein carboxyl methyltransferase); AKF25125.1 (Hypothetical protein); amrS (Radical SAM protein); AKF25127.1 (Oxidoreductase); AKF25128.1 (Anion transporter) -> Mixed, incl. Nucleus, and Citrate transporter
AKF24018.1 (Hypothetical protein); AKF24019.1 (Phosphate permease); AKF25944.1 (Membrane protein); AKF24615.1 (Hypothetical protein); AKF25127.1 (Oxidoreductase); AKF25128.1 (Anion transporter) -> Mixed, incl. Citrate transporter, and Phosphate ion transport
AKF24111.1 (RNA helicase); AKF24191.1 (Carbohydrate kinase); AKF24717.1 (tRNA (guanine-N2)-dimethyltransferase); AKF24791.1 (Pseudouridine synthase); AKF24834.1 (Peptidylprolyl isomerase); AKF24855.1 (DEAD/DEAH box helicase); AKF24917.1 (ATP-dependent RNA helicase RhlE); AKF25012.1 (Hypothetical protein); AKF25082.1 (DEAD/DEAH box helicase); AKF25195.1 (rRNA methyltransferase); AKF25234.1 (ATP-dependent helicase); AKF25400.1 (30S ribosomal protein S1); AKF25483.1 (RNA pyrophosphohydrolase); AKF25505.1 (Ribonuclease); AKF25833.1 (Pseudouridine synthase) -> Mixed, incl. RNA helicase activity, and Nucleic acid-binding, OB-fold
AKF24513.1 (Hypothetical protein); AKF24514.1 (Hypothetical protein); AKF24797.1 (Radical SAM protein); AKF25124.1 (L-isoaspartyl protein carboxyl methyltransferase); AKF25125.1 (Hypothetical protein); amrS (Radical SAM protein) -> Mixed, incl. Memo-like protein, and Dioxygenase activity
AKF24111.1 (RNA helicase); AKF24834.1 (Peptidylprolyl isomerase); AKF24855.1 (DEAD/DEAH box helicase); AKF25082.1 (DEAD/DEAH box helicase); AKF25234.1 (ATP-dependent helicase); AKF25400.1 (30S ribosomal protein S1) -> RNA helicase activity, and mRNA processing
AKF25910.1 (Hypothetical protein); AKF24296.1 (Hypothetical protein); AKF24670.1 (Hypothetical protein); AKF24671.1 (Hypothetical protein); AKF24748.1 (Hypothetical protein); AKF24749.1 (anhydro-N-acetylmuramic acid kinase); AKF24750.1 (Aminoglycoside phosphotransferase); AKF24751.1 (Mannose-1-phosphate guanylyltransferase); AKF25112.1 (Hypothetical protein); AKF25113.1 (Hypothetical protein); AKF25114.1 (Hypothetical protein); AKF25115.1 (Hypothetical protein); AKF25116.1 (Hypothetical protein); AKF25117.1 (Hypothetical protein); AKF25118.1 (Hypothetical protein); AKF25119.1 (Hypothetical protein); AKF25989.1 (Hypothetical protein); AKF25120.1 (PIF1 helicase); AKF25121.1 (Hypothetical protein); AKF25122.1 (Aldolase); AKF25123.1 (Murein transglycosylase); AKF25258.1 (Hypothetical protein); AKF26004.1 (Hypothetical protein); AKF25259.1 (Hypothetical protein); AKF26005.1 (Hypothetical protein); AKF25260.1 (Hypothetical protein); AKF25463.1 (Hypothetical protein); AKF25464.1 (Sodium:proton antiporter); AKF25466.1 (Hypothetical protein); AKF25491.1 (Glycosyl hydrolase); AKF25572.1 (Septum formation inhibitor Maf); AKF26041.1 (Hypothetical protein); AKF25574.1 (Hypothetical protein); AKF25575.1 (Hypothetical protein); AKF25728.1 (Hypothetical protein); AKF25729.1 (Hypothetical protein); AKF25730.1 (Hypothetical protein); AKF25731.1 (Hypothetical protein); AKF25732.1 (Thiol peroxidase); AKF25737.1 (Hypothetical protein); AKF25744.1 (Hypothetical protein); AKF25745.1 (Hypothetical protein); AKF25746.1 (Hypothetical protein); AKF25747.1 (Thioredoxin); AKF25748.1 (Hypothetical protein); AKF25769.1 (Hypothetical protein); AKF25770.1 (Hypothetical protein); AKF25772.1 (Hypothetical protein) -> Mixed, incl. Peptidoglycan metabolic process, and Signal
AKF25910.1 (Hypothetical protein); AKF24296.1 (Hypothetical protein); AKF24670.1 (Hypothetical protein); AKF24671.1 (Hypothetical protein); AKF24748.1 (Hypothetical protein); AKF24749.1 (anhydro-N-acetylmuramic acid kinase); AKF24750.1 (Aminoglycoside phosphotransferase); AKF24751.1 (Mannose-1-phosphate guanylyltransferase); AKF25112.1 (Hypothetical protein); AKF25113.1 (Hypothetical protein); AKF25114.1 (Hypothetical protein); AKF25115.1 (Hypothetical protein); AKF25116.1 (Hypothetical protein); AKF25117.1 (Hypothetical protein); AKF25118.1 (Hypothetical protein); AKF25119.1 (Hypothetical protein); AKF25989.1 (Hypothetical protein); AKF25120.1 (PIF1 helicase); AKF25121.1 (Hypothetical protein); AKF25122.1 (Aldolase); AKF25123.1 (Murein transglycosylase); AKF25463.1 (Hypothetical protein); AKF25464.1 (Sodium:proton antiporter); AKF25466.1 (Hypothetical protein); AKF25491.1 (Glycosyl hydrolase); AKF25744.1 (Hypothetical protein); AKF25745.1 (Hypothetical protein); AKF25746.1 (Hypothetical protein); AKF25747.1 (Thioredoxin); AKF25748.1 (Hypothetical protein) -> Mostly uncharacterized, incl. Peptidoglycan turnover, and Paraquat-inducible protein A
AKF25910.1 (Hypothetical protein); AKF24296.1 (Hypothetical protein); AKF24670.1 (Hypothetical protein); AKF24671.1 (Hypothetical protein); AKF25112.1 (Hypothetical protein); AKF25113.1 (Hypothetical protein); AKF25114.1 (Hypothetical protein); AKF25115.1 (Hypothetical protein); AKF25116.1 (Hypothetical protein); AKF25117.1 (Hypothetical protein); AKF25118.1 (Hypothetical protein); AKF25119.1 (Hypothetical protein); AKF25744.1 (Hypothetical protein); AKF25745.1 (Hypothetical protein); AKF25746.1 (Hypothetical protein); AKF25747.1 (Thioredoxin); AKF25748.1 (Hypothetical protein) -> Mixed, incl. Paraquat-inducible protein A, and Identical protein binding
AKF25114.1 (Hypothetical protein); AKF25115.1 (Hypothetical protein); AKF25116.1 (Hypothetical protein); AKF25117.1 (Hypothetical protein); AKF25118.1 (Hypothetical protein); AKF25119.1 (Hypothetical protein) -> Mixed, incl. Paraquat-inducible protein A, and MlaD protein
AKF25910.1 (Hypothetical protein); AKF24296.1 (Hypothetical protein); AKF25744.1 (Hypothetical protein); AKF25745.1 (Hypothetical protein); AKF25746.1 (Hypothetical protein); AKF25747.1 (Thioredoxin); AKF25748.1 (Hypothetical protein) -> Mixed, incl. Protein of unknown function (DUF1501), and Rotamase
AKF24748.1 (Hypothetical protein); AKF24749.1 (anhydro-N-acetylmuramic acid kinase); AKF24750.1 (Aminoglycoside phosphotransferase); AKF24751.1 (Mannose-1-phosphate guanylyltransferase); AKF25989.1 (Hypothetical protein); AKF25120.1 (PIF1 helicase); AKF25121.1 (Hypothetical protein); AKF25122.1 (Aldolase); AKF25123.1 (Murein transglycosylase); AKF25463.1 (Hypothetical protein); AKF25464.1 (Sodium:proton antiporter); AKF25466.1 (Hypothetical protein); AKF25491.1 (Glycosyl hydrolase) -> Mixed, incl. Peptidoglycan turnover, and Telomere maintenance
AKF25989.1 (Hypothetical protein); AKF25120.1 (PIF1 helicase); AKF25121.1 (Hypothetical protein); AKF25122.1 (Aldolase); AKF25123.1 (Murein transglycosylase); AKF25491.1 (Glycosyl hydrolase) -> Mixed, incl. Hydrolase activity, hydrolyzing O-glycosyl compounds, and Telomere maintenance
AKF25258.1 (Hypothetical protein); AKF26004.1 (Hypothetical protein); AKF25259.1 (Hypothetical protein); AKF26005.1 (Hypothetical protein); AKF25260.1 (Hypothetical protein); AKF25572.1 (Septum formation inhibitor Maf); AKF26041.1 (Hypothetical protein); AKF25574.1 (Hypothetical protein); AKF25575.1 (Hypothetical protein); AKF25728.1 (Hypothetical protein); AKF25729.1 (Hypothetical protein); AKF25730.1 (Hypothetical protein); AKF25731.1 (Hypothetical protein); AKF25732.1 (Thiol peroxidase); AKF25737.1 (Hypothetical protein); AKF25769.1 (Hypothetical protein); AKF25770.1 (Hypothetical protein); AKF25772.1 (Hypothetical protein) -> Mixed, incl. Peptidoglycan L,D-transpeptidase activity, and Antioxidant
